Tetrahydrofolate biosynthesis in Jacana jacana

Class: Cofactor biosynthesis. Proteins placed by automatic annotation (unreviewed entries).

Sub-pathway: 5,6,7,8-tetrahydrofolate from 7,8-dihydrofolate
Step 1 of 1: dihydrofolate reductase (EC 1.5.1.3). Genes: Dhfr (JACJAC_R10368, A0A7L2YKY5)
  (6S)-5,6,7,8-tetrahydrofolate + NADP(+) = 7,8-dihydrofolate + NADPH + H(+) [RHEA:15009]
